Endocytosis in Henningerozyma blattae
Subsystem of ecModel_batch_improved (Yeast-Species-GEMs, ec_Tetrapisispora_blattae_GEM), a genome-scale metabolic model of Henningerozyma blattae. It holds 24 reactions and 2 genes.

- ATP + 1-phosphatidyl-1D-myo-inositol 4-phosphate (1-16:0, 2-16:1) → ADP + H+ + 1-phosphatidyl-1D-myo-inositol 4,5-bisphosphate (1-16:0, 2-16:1) in the nucleus. PI 4-P 5-kinase (1-16:0, 2-16:1), nucleus (EC 2.7.1.68), encoded by I2H8B0_TETBL.
- ATP + 1-phosphatidyl-1D-myo-inositol 4-phosphate (1-16:1, 2-16:1) → ADP + H+ + 1-phosphatidyl-1D-myo-inositol 4,5-bisphosphate (1-16:1, 2-16:1) in the nucleus. PI 4-P 5-kinase (1-16:1, 2-16:1), nucleus (EC 2.7.1.68), encoded by I2H8B0_TETBL.
- ATP + 1-phosphatidyl-1D-myo-inositol 4-phosphate (1-18:0, 2-16:1) → ADP + H+ + 1-phosphatidyl-1D-myo-inositol 4,5-bisphosphate (1-18:0, 2-16:1) in the nucleus. PI 4-P 5-kinase (1-18:0, 2-16:1), nucleus (EC 2.7.1.68), encoded by I2H8B0_TETBL.
- ATP + 1-phosphatidyl-1D-myo-inositol 4-phosphate (1-18:1, 2-16:1) → ADP + H+ + 1-phosphatidyl-1D-myo-inositol 4,5-bisphosphate (1-18:1, 2-16:1) in the nucleus. PI 4-P 5-kinase (1-18:1, 2-16:1), nucleus (EC 2.7.1.68), encoded by I2H8B0_TETBL.
- ATP + 1-phosphatidyl-1D-myo-inositol 4-phosphate (1-16:0, 2-18:1) → ADP + H+ + 1-phosphatidyl-1D-myo-inositol 4,5-bisphosphate (1-16:0, 2-18:1) in the nucleus. PI 4-P 5-kinase (1-16:0, 2-18:1), nucleus (EC 2.7.1.68), encoded by I2H8B0_TETBL.
- ATP + 1-phosphatidyl-1D-myo-inositol 4-phosphate (1-16:1, 2-18:1) → ADP + H+ + 1-phosphatidyl-1D-myo-inositol 4,5-bisphosphate (1-16:1, 2-18:1) in the nucleus. PI 4-P 5-kinase (1-16:1, 2-18:1), nucleus (EC 2.7.1.68), encoded by I2H8B0_TETBL.
- ATP + 1-phosphatidyl-1D-myo-inositol 4-phosphate (1-18:0, 2-18:1) → ADP + H+ + 1-phosphatidyl-1D-myo-inositol 4,5-bisphosphate (1-18:0, 2-18:1) in the nucleus. PI 4-P 5-kinase (1-18:0, 2-18:1), nucleus (EC 2.7.1.68), encoded by I2H8B0_TETBL.
- ATP + 1-phosphatidyl-1D-myo-inositol 4-phosphate (1-18:1, 2-18:1) → ADP + H+ + 1-phosphatidyl-1D-myo-inositol 4,5-bisphosphate (1-18:1, 2-18:1) in the nucleus. PI 4-P 5-kinase (1-18:1, 2-18:1), nucleus (EC 2.7.1.68), encoded by I2H8B0_TETBL.
- ATP + 1-phosphatidyl-1D-myo-inositol 4-phosphate (1-16:0, 2-16:1) → H+ + ADP + 1-phosphatidyl-1D-myo-inositol 4,5-bisphosphate (1-16:0, 2-16:1) in the cell envelope. PI 4-P 5-kinase (1-16:0, 2-16:1), cell envelope (EC 2.7.1.68), encoded by I2H8B0_TETBL.
- ATP + 1-phosphatidyl-1D-myo-inositol 4-phosphate (1-16:1, 2-16:1) → H+ + ADP + 1-phosphatidyl-1D-myo-inositol 4,5-bisphosphate (1-16:1, 2-16:1) in the cell envelope. PI 4-P 5-kinase (1-16:1, 2-16:1), cell envelope (EC 2.7.1.68), encoded by I2H8B0_TETBL.
- ATP + 1-phosphatidyl-1D-myo-inositol 4-phosphate (1-18:0, 2-16:1) → H+ + ADP + 1-phosphatidyl-1D-myo-inositol 4,5-bisphosphate (1-18:0, 2-16:1) in the cell envelope. PI 4-P 5-kinase (1-18:0, 2-16:1), cell envelope (EC 2.7.1.68), encoded by I2H8B0_TETBL.
- ATP + 1-phosphatidyl-1D-myo-inositol 4-phosphate (1-18:1, 2-16:1) → H+ + ADP + 1-phosphatidyl-1D-myo-inositol 4,5-bisphosphate (1-18:1, 2-16:1) in the cell envelope. PI 4-P 5-kinase (1-18:1, 2-16:1), cell envelope (EC 2.7.1.68), encoded by I2H8B0_TETBL.
- ATP + 1-phosphatidyl-1D-myo-inositol 4-phosphate (1-16:0, 2-18:1) → H+ + ADP + 1-phosphatidyl-1D-myo-inositol 4,5-bisphosphate (1-16:0, 2-18:1) in the cell envelope. PI 4-P 5-kinase (1-16:0, 2-18:1), cell envelope (EC 2.7.1.68), encoded by I2H8B0_TETBL.
- ATP + 1-phosphatidyl-1D-myo-inositol 4-phosphate (1-16:1, 2-18:1) → H+ + ADP + 1-phosphatidyl-1D-myo-inositol 4,5-bisphosphate (1-16:1, 2-18:1) in the cell envelope. PI 4-P 5-kinase (1-16:1, 2-18:1), cell envelope (EC 2.7.1.68), encoded by I2H8B0_TETBL.
- ATP + 1-phosphatidyl-1D-myo-inositol 4-phosphate (1-18:0, 2-18:1) → H+ + ADP + 1-phosphatidyl-1D-myo-inositol 4,5-bisphosphate (1-18:0, 2-18:1) in the cell envelope. PI 4-P 5-kinase (1-18:0, 2-18:1), cell envelope (EC 2.7.1.68), encoded by I2H8B0_TETBL.
- ATP + 1-phosphatidyl-1D-myo-inositol 4-phosphate (1-18:1, 2-18:1) → H+ + ADP + 1-phosphatidyl-1D-myo-inositol 4,5-bisphosphate (1-18:1, 2-18:1) in the cell envelope. PI 4-P 5-kinase (1-18:1, 2-18:1), cell envelope (EC 2.7.1.68), encoded by I2H8B0_TETBL.
- phosphatidylcholine (1-16:0, 2-16:1) [cell envelope] + H2O [cell envelope] + 0.00029869 prot_I2H880 [cytoplasm] → choline [cell envelope] + H+ [cell envelope] + phosphatidate (1-16:0, 2-16:1) [cell envelope]. PC phospholipase D (1-16:0, 2-16:1), cell envelope (No1), encoded by I2H880_TETBL.
- H2O [cell envelope] + phosphatidylcholine (1-16:1, 2-16:1) [cell envelope] + 0.00029869 prot_I2H880 [cytoplasm] → choline [cell envelope] + H+ [cell envelope] + phosphatidate (1-16:1, 2-16:1) [cell envelope]. PC phospholipase D (1-16:1, 2-16:1), cell envelope (No1), encoded by I2H880_TETBL.
- H2O [cell envelope] + phosphatidylcholine (1-18:0, 2-16:1) [cell envelope] + 0.00029869 prot_I2H880 [cytoplasm] → choline [cell envelope] + H+ [cell envelope] + phosphatidate (1-18:0, 2-16:1) [cell envelope]. PC phospholipase D (1-18:0, 2-16:1), cell envelope (No1), encoded by I2H880_TETBL.
- H2O [cell envelope] + phosphatidylcholine (1-18:1, 2-16:1) [cell envelope] + 0.00029869 prot_I2H880 [cytoplasm] → choline [cell envelope] + H+ [cell envelope] + phosphatidate (1-18:1, 2-16:1) [cell envelope]. PC phospholipase D (1-18:1, 2-16:1), cell envelope (No1), encoded by I2H880_TETBL.
- H2O [cell envelope] + phosphatidylcholine (1-16:0, 2-18:1) [cell envelope] + 0.00029869 prot_I2H880 [cytoplasm] → choline [cell envelope] + H+ [cell envelope] + phosphatidate (1-16:0, 2-18:1) [cell envelope]. PC phospholipase D (1-16:0, 2-18:1), cell envelope (No1), encoded by I2H880_TETBL.
- H2O [cell envelope] + phosphatidylcholine (1-16:1, 2-18:1) [cell envelope] + 0.00029869 prot_I2H880 [cytoplasm] → choline [cell envelope] + H+ [cell envelope] + phosphatidate (1-16:1, 2-18:1) [cell envelope]. PC phospholipase D (1-16:1, 2-18:1), cell envelope (No1), encoded by I2H880_TETBL.
- H2O [cell envelope] + phosphatidylcholine (1-18:0, 2-18:1) [cell envelope] + 0.00029869 prot_I2H880 [cytoplasm] → choline [cell envelope] + H+ [cell envelope] + phosphatidate (1-18:0, 2-18:1) [cell envelope]. PC phospholipase D (1-18:0, 2-18:1), cell envelope (No1), encoded by I2H880_TETBL.
- H2O [cell envelope] + phosphatidylcholine (1-18:1, 2-18:1) [cell envelope] + 0.00029869 prot_I2H880 [cytoplasm] → choline [cell envelope] + H+ [cell envelope] + phosphatidate (1-18:1, 2-18:1) [cell envelope]. PC phospholipase D (1-18:1, 2-18:1), cell envelope (No1), encoded by I2H880_TETBL.

Genes: I2H8B0_TETBL, I2H880_TETBL